Pathway: Glycerolipid metabolism - Dolichospermum sp. UHCC 0315A
KEGG pathway dou00561
Organism: Dolichospermum sp. UHCC 0315A (Prokaryotes > Bacteria > Cyanobacteriota > Dolichospermum)
Derived from the reference map by orthology, which does not show that the pathway is active here.
Class: Metabolism > Lipid metabolism

Acylglycerol degradation (module M00098, complete in this genome):
(1) Triacylglycerol => 1,2-Diacyl-sn-glycerol. Triacylglycerol + H2O <=> 1,2-Diacyl-sn-glycerol + Fatty acid (R02250, EC 3.1.1.3). Catalysed by triacylglycerol lipase: estB_1 (BMF77_00368).
(2) 1,2-Diacyl-sn-glycerol => 1-Acylglycerol. 1,2-Diacyl-sn-glycerol + H2O <=> 1-Acylglycerol + Fatty acid (R02687, EC 3.1.1.3). Catalysed by triacylglycerol lipase: estB_1.
(3) 1-Acylglycerol => Glycerol. 1-Acylglycerol + H2O <=> Glycerol + Fatty acid (R01351, EC 3.1.1.23). Catalysed by acylglycerol lipase: ytpA (BMF77_01342).

Triacylglycerol biosynthesis (module M00089, partly present):
(1) sn-Glycerol 3-phosphate => 1-Acyl-sn-glycerol 3-phosphate. Reaction R00851. No gene is listed for this step.
(2) 1-Acyl-sn-glycerol 3-phosphate => Phosphatidate. Phosphatidate + CoA <=> 1-Acyl-sn-glycerol 3-phosphate + Acyl-CoA (R02241, EC 2.3.1.51). Catalysed by 1-acyl-sn-glycerol-3-phosphate acyltransferase: plsC_1 (BMF77_02629).
(3) Phosphatidate => 1,2-Diacyl-sn-glycerol. Reaction R02239. No gene is listed for this step.
(4) 1,2-Diacyl-sn-glycerol => Triacylglycerol. Triacylglycerol + CoA <=> 1,2-Diacyl-sn-glycerol + Acyl-CoA (R02251, EC 2.3.1.20). Catalysed by diacylglycerol/phytol O-acyltransferase: BMF77_01402.

Further reactions:
UDP-glucose => UDP-6-sulfoquinovose. UDP-glucose + Sulfite <=> UDP-6-sulfoquinovose + H2O (R05775, EC 3.13.1.1). Catalysed by UDP-sulfoquinovose synthase: rfbB (BMF77_01885).
Acyl phosphate + sn-Glycerol 3-phosphate => 1-Acyl-sn-glycerol 3-phosphate. Acyl phosphate + sn-Glycerol 3-phosphate <=> 1-Acyl-sn-glycerol 3-phosphate + Orthophosphate (R12241, EC 2.3.1.275). Catalysed by acyl phosphate:glycerol-3-phosphate acyltransferase: plsY (BMF77_02441).
1,2-Diacyl-sn-glycerol => Phosphatidate. ATP + 1,2-Diacyl-sn-glycerol <=> ADP + Phosphatidate (R02240, EC 2.7.1.107). Catalysed by diacylglycerol kinase (ATP): dgkA (BMF77_03465).
1,2-Diacyl-sn-glycerol => 3-D-Glucosyl-1,2-diacylglycerol. UDP-glucose + 1,2-Diacyl-sn-glycerol <=> UDP + 3-D-Glucosyl-1,2-diacylglycerol (R02689, EC 2.4.1.336). Catalysed by 1,2-diacylglycerol 3-beta-glucosyltransferase: BMF77_04028.
3-D-Glucosyl-1,2-diacylglycerol <=> 1,2-Diacyl-3-beta-D-galactosyl-sn-glycerol (R11080, EC 5.1.3.34). Catalysed by monoglucosyldiacylglycerol epimerase: BMF77_01840.
D-Glyceraldehyde <=> D-Glycerate. D-Glyceraldehyde + NAD+ + H2O <=> D-Glycerate + NADH + H+ (R01752, EC 1.2.1.3). Catalysed by aldehyde dehydrogenase (NAD+): alkH (BMF77_02772).
D-Glycerate => 3-Phospho-D-glycerate. ATP + D-Glycerate <=> ADP + 3-Phospho-D-glycerate (R01514, EC 2.7.1.31). Catalysed by D-glycerate 3-kinase: BMF77_03935.
Acyl-[acyl-carrier protein] => Acyl phosphate. Acyl-[acyl-carrier protein] + Orthophosphate <=> Acyl phosphate + Acyl-carrier protein (R12240, EC 2.3.1.274). Catalysed by phosphate acyltransferase: plsX (BMF77_02635).

Modules complete in this genome:
Acylglycerol degradation (M00098)
Sulfoquinovosyldiacylglycerol (SQDG) biosynthesis, glucose-1P => SQDG (M01048)
